Kdo transfer to lipid IVA I

Organism: Rosa chinensis
Source: RchinensisCyc enzyme list, placed on PMN pathways by enzyme name (computationally predicted pathway/genome database)

Identifier: KDOSYN-PWY
Pathway class: Kdo Transfer to Lipid IVA
Linked pathways: lipid A disaccharide (E. coli) -> lipid IVA biosynthesis; α-Kdo-(2->4)-α-Kdo-(2->6)-lipid IVA (E. coli) -> (Kdo)2-lipid A biosynthesis (E. coli); CMP-3-deoxy-β-D-manno-octulosonate -> CMP-3-deoxy-D-manno-octulosonate biosynthesis; lipid IVA (E. coli) -> lipid IVA biosynthesis
Evidence in the reference record: experimental

Reaction steps:
1. CMP-3-deoxy-β-D-manno-octulosonate + lipid IVA (E. coli) => α-Kdo-(2→6)-lipid IVA (E. coli) + CMP + H+ (EC 2.4.99.12; KDOTRANS-RXN)
   enzyme: 3-deoxy-D-manno-octulosonic acid transferase, encoded by RcHm_v2.0_Chr3g0471781
2. CMP-3-deoxy-β-D-manno-octulosonate + α-Kdo-(2→6)-lipid IVA (E. coli) => α-Kdo-(2->4)-α-Kdo-(2->6)-lipid IVA (E. coli) + CMP + H+ (EC 2.4.99.13; KDOTRANS2-RXN)
   enzyme: KDO transferase, encoded by RcHm_v2.0_Chr3g0471781

Genes (1): RcHm_v2.0_Chr3g0471781
